Organism: Mus musculus
Source: Rat Genome Database disease ontology annotations
Evidence codes: ISO sequence orthology

Genes annotated directly (1):
- Smn1 (survival motor neuron 1): ISO from CTD; ISO from OMIM; ISO from ClinVar PMID:17576681

Disease: adult spinal muscular atrophy
A spinal muscular atrophy that is characterized by progressive muscular weakness and motor disability that typically presents in the third decade of life and has material basis in mutations in the SMN1 or SMN2 genes that are required for the survival of motor neurons.
Identifier: DOID:0050529
Synonyms: SMA4; spinal muscular atrophy 4; spinal muscular atrophy, adult form; spinal muscular atrophy, proximal, adult, autosomal recessive; spinal muscular atrophy, type IV
Parent terms: is a autosomal recessive disease; is a spinal muscular atrophy
